Response to cold temperature

Organism: Quercus suber
Source: Plant Reactome R-QSU-8879007; GO: response to cold (GO:0009409)

Inferred computationally, by protein orthology, from the curated rice pathway; names of forms and residue numbers follow that pathway's proteins.

Part of: Responses to stimuli: abiotic stimuli and stresses

Steps (the source gives no order; links and order are inferred where one step's product is used by another):

Step 1. expression of ICE1 homolog
Outputs: gene-CFP56_22583
Takes place in: nucleoplasm
Followed by: step 3, step 2

Step 2. expression of MYB15 homolog
Outputs: gene-CFP56_33148
Takes place in: nucleoplasm
Negative regulators: gene-CFP56_22583
Followed by: step 3

Step 3. expression of CBF1 homolog
Outputs: CBF1 homolog
Takes place in: nucleoplasm
Positive regulators: gene-CFP56_22583
Negative regulators: gene-CFP56_33148
Where:
  CBF1 homolog = any of CBF1 homolog (LOC112027778), Homologues of DREB1C, Homologues of CBF1 homolog, Homologues of DREB1G
  Homologues of DREB1C = any of LOC112034496, gene-CFP56_29778, LOC112009258, gene-CFP56_20181, gene-CFP56_74787, gene-CFP56_21499, LOC112027778, LOC112009264, LOC112009265, LOC112026499, gene-CFP56_44108, gene-CFP56_58014, gene-CFP56_74786
  Homologues of CBF1 homolog = any of CBF1 homolog (LOC112034496), CBF1 homolog (gene-CFP56_29778), CBF1 homolog (LOC112009258), CBF1 homolog (gene-CFP56_21499), CBF1 homolog (gene-CFP56_20181), CBF1 homolog (gene-CFP56_74787), CBF1 homolog (LOC112027778), CBF1 homolog (LOC112009264), CBF1 homolog (LOC112009265), CBF1 homolog (LOC112026499), CBF1 homolog (gene-CFP56_44108), CBF1 homolog (gene-CFP56_20176), CBF1 homolog (gene-CFP56_58014), CBF1 homolog (gene-CFP56_74786)
  Homologues of DREB1G = any of DREB1G (LOC112034496), DREB1G (gene-CFP56_29778), DREB1G (LOC112009258), DREB1G (gene-CFP56_20181), DREB1G (gene-CFP56_74787), DREB1G (gene-CFP56_21499), DREB1G (LOC112027778), DREB1G (LOC112009264), DREB1G (LOC112009265), DREB1G (LOC112026499), DREB1G (gene-CFP56_44108), DREB1G (gene-CFP56_20176), DREB1G (gene-CFP56_58014), DREB1G (gene-CFP56_74786)
Followed by: step 6, step 4

Step 4. expression of RAP2-1 homolog
Outputs: gene-CFP56_15864
Takes place in: nucleoplasm
Positive regulators: CBF1 homolog

Step 5. expression of LOS2 homolog
Outputs: LOS2 homolog
Takes place in: nucleoplasm
Where:
  LOS2 homolog = any of LOS2 homolog (gene-CFP56_35483), gene-CFP56_35483
Followed by: step 6

Step 6. expression of ZAT10 homolog
Outputs: gene-CFP56_56297
Takes place in: nucleoplasm
Negative regulators: CBF1 homolog | LOS2 homolog

Step 7. expression of CTB1
Outputs: gene-CFP56_41651
Takes place in: nucleoplasm

Step 8. expression of FR6
Outputs: gene-CFP56_24210
Takes place in: nucleoplasm

Genes (21): LOC112009258, LOC112009264, LOC112009265, LOC112026499, LOC112027778, LOC112034496, gene-CFP56_15864, gene-CFP56_20176, gene-CFP56_20181, gene-CFP56_21499, gene-CFP56_22583, gene-CFP56_24210, gene-CFP56_29778, gene-CFP56_33148, gene-CFP56_35483, gene-CFP56_41651, gene-CFP56_44108, gene-CFP56_56297, gene-CFP56_58014, gene-CFP56_74786, gene-CFP56_74787